Organism: Teratosphaeria nubilosa. Proteins placed by automatic annotation (unreviewed entries).

Sub-pathway: (S)-tetrahydrodipicolinate from L-aspartate
Step 2 of 4: aspartate-semialdehyde dehydrogenase (EC 1.2.1.11). Genes: EJ03DRAFT_370718 (A0A6G1LLW5)
  L-aspartate 4-semialdehyde + phosphate + NADP(+) = 4-phospho-L-aspartate + NADPH + H(+) [RHEA:24284]

Pathway: L-lysine biosynthesis via DAP pathway (amino-acid biosynthesis) in Teratosphaeria nubilosa.
